Entner-Doudoroff pathway in Caballeronia pedi

Class: Carbohydrate metabolism. Proteins placed by automatic annotation (unreviewed entries).

Member: phosphogluconate dehydratase (EC 4.2.1.12). Genes: edd (AWB80_05443, A0A158CKY0)
  6-phospho-D-gluconate = 2-dehydro-3-deoxy-6-phospho-D-gluconate + H2O [RHEA:17277]
